Polyketide sugar unit biosynthesis - Pseudomonas mosselii
KEGG pathway pmol00523
Organism: Pseudomonas mosselii (Prokaryotes > Bacteria > other Gammaproteobacteria > Pseudomonas)
The steps and any description are KEGG's general ones. This genome's genes are matched to them by orthology.
Only part of this genome's gene assignments is listed here.
Class: Metabolism > Metabolism of terpenoids and polyketides

dTDP-L-Rha biosynthesis, Glc-1P => dTDP-L-Rha (module M00793, complete in this genome):
Step 1: D-Glucose 1-phosphate => dTDP-glucose. dTTP + D-Glucose 1-phosphate <=> Diphosphate + dTDP-glucose (R02328, EC 2.7.7.24). Catalysed by glucose-1-phosphate thymidylyltransferase: rfbA (CLJ08_05490), rfbA (CLJ08_14120).
Step 2: dTDP-glucose => dTDP-4-oxo-6-deoxy-D-glucose. dTDP-glucose <=> dTDP-4-oxo-6-deoxy-D-glucose + H2O (R06513, EC 4.2.1.46). Catalysed by dTDP-glucose 4,6-dehydratase: rfbB (CLJ08_05500), rfbB (CLJ08_14125).
Step 3: dTDP-4-oxo-6-deoxy-D-glucose <=> dTDP-4-dehydro-beta-L-rhamnose (R06514, EC 5.1.3.13). Catalysed by dTDP-4-dehydrorhamnose 3,5-epimerase: rfbC (CLJ08_14115).
Step 4: dTDP-4-dehydro-beta-L-rhamnose => dTDP-L-rhamnose. dTDP-L-rhamnose + NADP+ <=> dTDP-4-dehydro-beta-L-rhamnose + NADPH + H+ (R02777, EC 1.1.1.133). Catalysed by dTDP-4-dehydrorhamnose reductase: rfbD (CLJ08_14110), CLJ08_15545.

Modules complete in this genome:
- dTDP-L-Rha biosynthesis, Glc-1P => dTDP-L-Rha (M00793)
